# Predicted complex LPIN1-LPIN3-ZFP36L2
Organism: Homo sapiens
Complex Portal accession: CPX-11538

Components:
1. ZFP36L2 (mRNA decay activator protein ZFP36L2, UniProt P47974)
2. LPIN1 (Phosphatidate phosphatase LPIN1, UniProt Q14693)
3. LPIN3 (Phosphatidate phosphatase LPIN3, UniProt Q9BQK8)

hu.MAP: huMAP3_10368.1
Evidence: machine learning method evidence used in automatic assertion (ECO:0008004)